Clusters of the STRING functional association network
Organism: Paracoccus contaminans

Pentose and glucuronate interconversions, and Monosaccharide binding: ARJ68669.1 (ABC transporter substrate-binding protein); ARJ68670.1 (Sugar ABC transporter ATP-binding protein); ARJ68671.1 (ABC transporter permease); ARJ68672.1 (Glucose dehydrogenase); ARJ68673.1 (Ribulokinase)
DNA repair, and DNA replication: ARJ68346.1 (DNA polymerase III subunit delta); ARJ68428.1 (Hypothetical protein); lexA (Repressor LexA); uvrA (Excinuclease ABC subunit A); dnaG (DNA primase); ARJ68538.1 (ATP-dependent DNA helicase RecG); ligA (DNA ligase (NAD(+)) LigA); ARJ68596.1 (DNA polymerase III subunit chi); ARJ68616.1 (Replicative DNA helicase); ARJ70656.1 (DNA repair protein RecN); ruvB (Holliday junction branch migration DNA helicase RuvB); ruvA (Holliday junction branch migration protein RuvA); ruvC (Crossover junction endodeoxyribonuclease RuvC); topA (DNA topoisomerase I); uvrC (Excinuclease ABC subunit C); gyrB (DNA topoisomerase (ATP-hydrolyzing) subunit B); mfd (DEAD/DEAH box helicase); dnaQ (DNA polymerase III subunit epsilon); ARJ69213.1 (DNA polymerase III subunit delta); mutL (DNA mismatch repair protein MutL); ARJ70779.1 (DNA polymerase III subunit alpha); parC (DNA topoisomerase IV subunit A); dinB (DNA polymerase IV); ARJ69569.1 (Cell division protein FtsK); ARJ69584.1 (DNA helicase RecQ); dnaA (Chromosomal replication initiation protein DnaA); ARJ70830.1 (DNA polymerase III subunit beta); recF (DNA replication/repair protein RecF); recA (Recombinase RecA); ARJ69996.1 (DNA helicase II); dnaX (DNA polymerase III subunit gamma/tau); uvrB (Excinuclease ABC subunit B); mfd-2 (Transcription-repair coupling factor)
Mixed, incl. Hexokinase activity, and Pantothenate kinase activity: ARJ70794.1 (Sugar ABC transporter); ARJ69513.1 (ABC transporter permease); ARJ69514.1 (Sugar ABC transporter ATP-binding protein); ARJ70795.1 (Nucleoside/nucleotide kinase family protein); ARJ69760.1 (Carbohydrate kinase)
DNA repair, and DNA helicase activity: lexA (Repressor LexA); uvrA (Excinuclease ABC subunit A); ARJ68538.1 (ATP-dependent DNA helicase RecG); ligA (DNA ligase (NAD(+)) LigA); ARJ70656.1 (DNA repair protein RecN); ruvB (Holliday junction branch migration DNA helicase RuvB); ruvA (Holliday junction branch migration protein RuvA); ruvC (Crossover junction endodeoxyribonuclease RuvC); topA (DNA topoisomerase I); uvrC (Excinuclease ABC subunit C); mfd (DEAD/DEAH box helicase); mutL (DNA mismatch repair protein MutL); dinB (DNA polymerase IV); ARJ69569.1 (Cell division protein FtsK); ARJ69584.1 (DNA helicase RecQ); recA (Recombinase RecA); ARJ69996.1 (DNA helicase II); uvrB (Excinuclease ABC subunit B); mfd-2 (Transcription-repair coupling factor)
Mixed, incl. glycerol-3-phosphate transmembrane transport, and Bacterial extracellular solute-binding protein: ARJ68305.1 (Sugar ABC transporter ATP-binding protein); ARJ68306.1 (ABC transporter substrate-binding protein); ARJ68307.1 (ABC transporter permease); ARJ68308.1 (Sugar ABC transporter permease); ARJ70486.1 (Sugar ABC transporter substrate-binding protein); B0A89_13440 (Sugar ABC transporter permease); ARJ70488.1 (Sugar ABC transporter ATP-binding protein); ARJ70489.1 (Converts D-sorbitol to L-sorbose)
Nucleotide excision repair, and DNA damage sensor activity: lexA (Repressor LexA); uvrA (Excinuclease ABC subunit A); ARJ70656.1 (DNA repair protein RecN); topA (DNA topoisomerase I); uvrC (Excinuclease ABC subunit C); mfd (DEAD/DEAH box helicase); mutL (DNA mismatch repair protein MutL); dinB (DNA polymerase IV); ARJ69584.1 (DNA helicase RecQ); recA (Recombinase RecA); ARJ69996.1 (DNA helicase II); uvrB (Excinuclease ABC subunit B); mfd-2 (Transcription-repair coupling factor)
SOS response, and Mismatch repair: lexA (Repressor LexA); ARJ70656.1 (DNA repair protein RecN); topA (DNA topoisomerase I); mutL (DNA mismatch repair protein MutL); dinB (DNA polymerase IV); ARJ69584.1 (DNA helicase RecQ); recA (Recombinase RecA); ARJ69996.1 (DNA helicase II)
Inositol catabolic process, and N4/N6-methyltransferase, Type III restriction-modification enzyme EcoPI Mod subunit-like: ARJ68437.1 (Type III restriction endonuclease subunit R); ARJ68438.1 (Site-specific DNA-methyltransferase); ARJ70615.1 (3D-(3,5/4)-trihydroxycyclohexane-1,2-dione acylhydrolase (decyclizing)); ARJ68439.1 (Myo-inosose-2 dehydratase); ARJ68440.1 (Hypothetical protein); ARJ68441.1 (5-deoxy-glucuronate isomerase)
Mixed, incl. Galactose metabolism, and PQQ biosynthesis: ARJ69047.1 (Hypothetical protein); ARJ70726.1 (Hypothetical protein); ARJ69048.1 (Hybrid sensor histidine kinase/response regulator); ARJ69049.1 (GfdT); ARJ70727.1 (DNA-binding response regulator); ARJ69050.1 (3-hydroxybutyrate dehydrogenase); ARJ69175.1 (Rhodanese); ARJ69176.1 (Amino acid ABC transporter substrate-binding protein); ARJ69177.1 (C-type cytochrome, methanol metabolism-related); ARJ69178.1 (PQQ-dependent dehydrogenase, methanol/ethanol family); ARJ69179.1 (S-formylglutathione hydrolase); ARJ69180.1 (GNAT family N-acetyltransferase); clpP-2 (ATP-dependent Clp protease proteolytic subunit); ARJ69182.1 (S-(hydroxymethyl)glutathione dehydrogenase/class III alcohol dehydroge); gfa (S-(hydroxymethyl)glutathione synthase); ARJ69184.1 (Cell wall hydrolase); ARJ69185.1 (Hypothetical protein); ARJ69186.1 (UDP-galactopyranose mutase); B0A89_06165 (Hypothetical protein); ARJ69274.1 (Multidrug ABC transporter permease); ARJ69275.1 (ABC transporter ATP-binding protein); ARJ69276.1 (Hypothetical protein); ARJ70752.1 (Branched-chain amino acid ABC transporter substrate-binding protein); ARJ69283.1 (LysR family transcriptional regulator); ARJ69284.1 (Sugar ABC transporter substrate-binding protein); ARJ69285.1 (ABC transporter ATP-binding protein); ARJ69286.1 (ABC transporter permease); ARJ69287.1 (D-galactose 1-dehydrogenase); ARJ69288.1 (Gluconolactonase); ARJ70755.1 (Galactose mutarotase); ARJ69289.1 (Hypothetical protein); ARJ69290.1 (2-dehydro-3-deoxy-6-phosphogalactonate aldolase); pqqA (Coenzyme PQQ precursor peptide PqqA); pqqB (Pyrroloquinoline quinone biosynthesis protein PqqB); pqqC (Pyrroloquinoline quinone biosynthesis protein C); ARJ69294.1 (Pyrroloquinoline quinone biosynthesis protein PqqD); pqqE (Pyrroloquinoline quinone biosynthesis protein PqqE); ARJ69556.1 (MBL fold metallo-hydrolase)
Mixed, incl. PQQ biosynthesis, and Galactose metabolism: ARJ69047.1 (Hypothetical protein); ARJ70726.1 (Hypothetical protein); ARJ69048.1 (Hybrid sensor histidine kinase/response regulator); ARJ69049.1 (GfdT); ARJ70727.1 (DNA-binding response regulator); ARJ69050.1 (3-hydroxybutyrate dehydrogenase); ARJ69175.1 (Rhodanese); ARJ69176.1 (Amino acid ABC transporter substrate-binding protein); ARJ69177.1 (C-type cytochrome, methanol metabolism-related); ARJ69178.1 (PQQ-dependent dehydrogenase, methanol/ethanol family); gfa (S-(hydroxymethyl)glutathione synthase); B0A89_06165 (Hypothetical protein); ARJ69274.1 (Multidrug ABC transporter permease); ARJ69275.1 (ABC transporter ATP-binding protein); ARJ69276.1 (Hypothetical protein); ARJ70752.1 (Branched-chain amino acid ABC transporter substrate-binding protein); ARJ69283.1 (LysR family transcriptional regulator); ARJ69284.1 (Sugar ABC transporter substrate-binding protein); ARJ69285.1 (ABC transporter ATP-binding protein); ARJ69286.1 (ABC transporter permease); ARJ69287.1 (D-galactose 1-dehydrogenase); ARJ69288.1 (Gluconolactonase); ARJ70755.1 (Galactose mutarotase); ARJ69289.1 (Hypothetical protein); ARJ69290.1 (2-dehydro-3-deoxy-6-phosphogalactonate aldolase); pqqA (Coenzyme PQQ precursor peptide PqqA); pqqB (Pyrroloquinoline quinone biosynthesis protein PqqB); pqqC (Pyrroloquinoline quinone biosynthesis protein C); ARJ69294.1 (Pyrroloquinoline quinone biosynthesis protein PqqD); pqqE (Pyrroloquinoline quinone biosynthesis protein PqqE); ARJ69556.1 (MBL fold metallo-hydrolase)
Mixed, incl. Methanol metabolic process, and Aldehyde catabolic process: ARJ69047.1 (Hypothetical protein); ARJ70726.1 (Hypothetical protein); ARJ69175.1 (Rhodanese); ARJ69176.1 (Amino acid ABC transporter substrate-binding protein); ARJ69177.1 (C-type cytochrome, methanol metabolism-related); ARJ69178.1 (PQQ-dependent dehydrogenase, methanol/ethanol family); gfa (S-(hydroxymethyl)glutathione synthase); B0A89_06165 (Hypothetical protein); ARJ69274.1 (Multidrug ABC transporter permease); ARJ69275.1 (ABC transporter ATP-binding protein); ARJ69276.1 (Hypothetical protein); ARJ70752.1 (Branched-chain amino acid ABC transporter substrate-binding protein); ARJ69556.1 (MBL fold metallo-hydrolase)
Methanol metabolic process, and Nucleoplasm: ARJ69175.1 (Rhodanese); ARJ69176.1 (Amino acid ABC transporter substrate-binding protein); ARJ69177.1 (C-type cytochrome, methanol metabolism-related); ARJ69178.1 (PQQ-dependent dehydrogenase, methanol/ethanol family); gfa (S-(hydroxymethyl)glutathione synthase)
Mixed, incl. WD40 repeats, and Periplasmic binding protein: B0A89_06165 (Hypothetical protein); ARJ69274.1 (Multidrug ABC transporter permease); ARJ69275.1 (ABC transporter ATP-binding protein); ARJ69276.1 (Hypothetical protein); ARJ70752.1 (Branched-chain amino acid ABC transporter substrate-binding protein)
PQQ biosynthesis, and Galactose metabolism: ARJ69287.1 (D-galactose 1-dehydrogenase); ARJ69288.1 (Gluconolactonase); ARJ70755.1 (Galactose mutarotase); ARJ69289.1 (Hypothetical protein); ARJ69290.1 (2-dehydro-3-deoxy-6-phosphogalactonate aldolase); pqqA (Coenzyme PQQ precursor peptide PqqA); pqqB (Pyrroloquinoline quinone biosynthesis protein PqqB); pqqC (Pyrroloquinoline quinone biosynthesis protein C); ARJ69294.1 (Pyrroloquinoline quinone biosynthesis protein PqqD); pqqE (Pyrroloquinoline quinone biosynthesis protein PqqE)
PQQ biosynthesis: pqqA (Coenzyme PQQ precursor peptide PqqA); pqqB (Pyrroloquinoline quinone biosynthesis protein PqqB); pqqC (Pyrroloquinoline quinone biosynthesis protein C); ARJ69294.1 (Pyrroloquinoline quinone biosynthesis protein PqqD); pqqE (Pyrroloquinoline quinone biosynthesis protein PqqE)
Galactonate catabolic process, and Lactone metabolic process: ARJ69287.1 (D-galactose 1-dehydrogenase); ARJ69288.1 (Gluconolactonase); ARJ70755.1 (Galactose mutarotase); ARJ69289.1 (Hypothetical protein); ARJ69290.1 (2-dehydro-3-deoxy-6-phosphogalactonate aldolase)
Mixed, incl. Clp protease, and Cell Wall Hydrolase: ARJ69179.1 (S-formylglutathione hydrolase); ARJ69180.1 (GNAT family N-acetyltransferase); clpP-2 (ATP-dependent Clp protease proteolytic subunit); ARJ69182.1 (S-(hydroxymethyl)glutathione dehydrogenase/class III alcohol dehydroge); ARJ69184.1 (Cell wall hydrolase); ARJ69185.1 (Hypothetical protein); ARJ69186.1 (UDP-galactopyranose mutase)
Mixed, incl. Polyamine transport, and ABC-type polyamine transporter activity: ARJ68349.1 (Polyamine ABC transporter permease); ARJ68350.1 (ABC transporter permease); ARJ68351.1 (Spermidine/putrescine ABC transporter substrate-binding protein); ARJ68352.1 (Spermidine/putrescine ABC transporter substrate-binding protein); ARJ68353.1 (Spermidine/putrescine ABC transporter substrate-binding protein); ARJ69072.1 (4-aminobutyrate--2-oxoglutarate transaminase); gabD (Succinate-semialdehyde dehydrogenase (NADP(+))); ARJ69601.1 (FAD-dependent oxidoreductase); B0A89_10315 (Hypothetical protein); ARJ69968.1 (Hypothetical protein); ARJ69973.1 (Spermidine/putrescine ABC transporter permease); ARJ69974.1 (Spermidine/putrescine ABC transporter); ARJ70866.1 (Fe3+/spermidine/putrescine ABC transporter ATP-binding protein); ARJ70020.1 (Oxidoreductase); ARJ70022.1 (Hypothetical protein); ARJ70023.1 (Glutamine amidotransferase); ARJ70024.1 (Class V aminotransferase); ARJ70195.1 (Polyamine ABC transporter substrate-binding protein); ARJ70248.1 (Aspartate aminotransferase family protein); ARJ70272.1 (Oxidoreductase)
Mixed, incl. Polyamine transport, and ABC-type polyamine transporter activity: ARJ68349.1 (Polyamine ABC transporter permease); ARJ68350.1 (ABC transporter permease); ARJ68351.1 (Spermidine/putrescine ABC transporter substrate-binding protein); ARJ68352.1 (Spermidine/putrescine ABC transporter substrate-binding protein); ARJ68353.1 (Spermidine/putrescine ABC transporter substrate-binding protein); ARJ69072.1 (4-aminobutyrate--2-oxoglutarate transaminase); gabD (Succinate-semialdehyde dehydrogenase (NADP(+))); ARJ69601.1 (FAD-dependent oxidoreductase); ARJ69973.1 (Spermidine/putrescine ABC transporter permease); ARJ69974.1 (Spermidine/putrescine ABC transporter); ARJ70866.1 (Fe3+/spermidine/putrescine ABC transporter ATP-binding protein); ARJ70195.1 (Polyamine ABC transporter substrate-binding protein); ARJ70248.1 (Aspartate aminotransferase family protein); ARJ70272.1 (Oxidoreductase)
Polyamine binding, and ABC-type polyamine transporter activity: ARJ68349.1 (Polyamine ABC transporter permease); ARJ68350.1 (ABC transporter permease); ARJ68351.1 (Spermidine/putrescine ABC transporter substrate-binding protein); ARJ68352.1 (Spermidine/putrescine ABC transporter substrate-binding protein); ARJ68353.1 (Spermidine/putrescine ABC transporter substrate-binding protein)
Aminotransferase class-III, and Polyamine catabolic process: ARJ69072.1 (4-aminobutyrate--2-oxoglutarate transaminase); gabD (Succinate-semialdehyde dehydrogenase (NADP(+))); ARJ69601.1 (FAD-dependent oxidoreductase); ARJ70248.1 (Aspartate aminotransferase family protein); ARJ70272.1 (Oxidoreductase)
Mixed, incl. Peptidyl-serine acetylation, and Serine-pyruvate aminotransferase/2-aminoethylphosphonate-pyruvate transaminase: B0A89_10315 (Hypothetical protein); ARJ69968.1 (Hypothetical protein); ARJ70020.1 (Oxidoreductase); ARJ70022.1 (Hypothetical protein); ARJ70023.1 (Glutamine amidotransferase); ARJ70024.1 (Class V aminotransferase)
Mixed, incl. LysR, substrate-binding, and Degradation of aromatic compounds: ARJ68555.1 (Fumarylacetoacetase); ARJ70654.1 (Histidine kinase); ARJ68620.1 (LysR family transcriptional regulator); ARJ68624.1 (Hypothetical protein); ARJ68822.1 (Hypothetical protein); ARJ68823.1 (C4-dicarboxylate ABC transporter permease); ARJ70686.1 (TRAP transporter small permease protein); ARJ68824.1 (C4-dicarboxylate ABC transporter); ARJ68826.1 (Fumarylacetoacetase); ARJ70687.1 (Hypothetical protein); ARJ68827.1 (Hypothetical protein); ARJ68828.1 (Homogentisate 1,2-dioxygenase); ARJ68829.1 (MarR family transcriptional regulator); ARJ68999.1 (acyl-CoA dehydrogenase); ARJ69000.1 (CoA transferase); ARJ69001.1 (Hypothetical protein); ARJ70743.1 (LysR family transcriptional regulator); ARJ69314.1 (Pca operon transcription factor PcaQ); ARJ69315.1 (4-hydroxybenzoate 3-monooxygenase); ARJ69316.1 (3-oxoadipate enol-lactonase); ARJ69317.1 (4-carboxymuconolactone decarboxylase); ARJ69318.1 (Protocatechuate 3,4-dioxygenase subunit beta); ARJ69319.1 (Protocatechuate 3,4-dioxygenase subunit alpha); ARJ69320.1 (3-keto-5-aminohexanoate cleavage protein); ARJ69321.1 (3-carboxy-cis,cis-muconate cycloisomerase); ARJ69322.1 (MFS transporter); B0A89_08225 (serine--tRNA ligase); ARJ69698.1 (Hypothetical protein); ARJ69700.1 (Hypothetical protein); ARJ69701.1 (Drug:proton antiporter); ARJ70834.1 (3-keto-5-aminohexanoate cleavage protein); ARJ69715.1 (LysR family transcriptional regulator); ARJ69818.1 (Hypothetical protein); ARJ69857.1 (LysR family transcriptional regulator); ARJ69972.1 (C4-dicarboxylate ABC transporter); ARJ70864.1 (C4-dicarboxylate ABC transporter); ARJ70865.1 (ABC transporter substrate-binding protein); ARJ69994.1 (Hypothetical protein); ARJ70158.1 (LysR family transcriptional regulator); ARJ70194.1 (ABC transporter substrate-binding protein); ARJ70220.1 (C4-dicarboxylate ABC transporter permease); ARJ70221.1 (TRAP transporter small permease protein); ARJ70222.1 (C4-dicarboxylate ABC transporter); ARJ70538.1 (C4-dicarboxylate ABC transporter permease); ARJ70539.1 (ABC transporter substrate-binding protein); ARJ70540.1 (C4-dicarboxylate ABC transporter substrate-binding protein); ARJ70564.1 (2-hydroxychromene-2-carboxylate isomerase); ARJ70565.1 (Hypothetical protein)
Mixed, incl. LysR, substrate-binding, and Degradation of aromatic compounds: ARJ70654.1 (Histidine kinase); ARJ68620.1 (LysR family transcriptional regulator); ARJ68624.1 (Hypothetical protein); ARJ68999.1 (acyl-CoA dehydrogenase); ARJ69000.1 (CoA transferase); ARJ69001.1 (Hypothetical protein); ARJ70743.1 (LysR family transcriptional regulator); ARJ69314.1 (Pca operon transcription factor PcaQ); ARJ69315.1 (4-hydroxybenzoate 3-monooxygenase); ARJ69316.1 (3-oxoadipate enol-lactonase); ARJ69317.1 (4-carboxymuconolactone decarboxylase); ARJ69318.1 (Protocatechuate 3,4-dioxygenase subunit beta); ARJ69319.1 (Protocatechuate 3,4-dioxygenase subunit alpha); ARJ69320.1 (3-keto-5-aminohexanoate cleavage protein); ARJ69321.1 (3-carboxy-cis,cis-muconate cycloisomerase); ARJ69322.1 (MFS transporter); B0A89_08225 (serine--tRNA ligase); ARJ69698.1 (Hypothetical protein); ARJ69700.1 (Hypothetical protein); ARJ69701.1 (Drug:proton antiporter); ARJ69715.1 (LysR family transcriptional regulator); ARJ69818.1 (Hypothetical protein); ARJ69857.1 (LysR family transcriptional regulator); ARJ69994.1 (Hypothetical protein); ARJ70158.1 (LysR family transcriptional regulator); ARJ70564.1 (2-hydroxychromene-2-carboxylate isomerase); ARJ70565.1 (Hypothetical protein)
LysR, substrate-binding, and Degradation of aromatic compounds: ARJ68999.1 (acyl-CoA dehydrogenase); ARJ69000.1 (CoA transferase); ARJ69001.1 (Hypothetical protein); ARJ70743.1 (LysR family transcriptional regulator); ARJ69314.1 (Pca operon transcription factor PcaQ); ARJ69315.1 (4-hydroxybenzoate 3-monooxygenase); ARJ69316.1 (3-oxoadipate enol-lactonase); ARJ69317.1 (4-carboxymuconolactone decarboxylase); ARJ69318.1 (Protocatechuate 3,4-dioxygenase subunit beta); ARJ69319.1 (Protocatechuate 3,4-dioxygenase subunit alpha); ARJ69320.1 (3-keto-5-aminohexanoate cleavage protein); ARJ69321.1 (3-carboxy-cis,cis-muconate cycloisomerase); ARJ69322.1 (MFS transporter); B0A89_08225 (serine--tRNA ligase); ARJ69715.1 (LysR family transcriptional regulator); ARJ69818.1 (Hypothetical protein); ARJ69857.1 (LysR family transcriptional regulator); ARJ70158.1 (LysR family transcriptional regulator)
Degradation of aromatic compounds: ARJ69315.1 (4-hydroxybenzoate 3-monooxygenase); ARJ69316.1 (3-oxoadipate enol-lactonase); ARJ69317.1 (4-carboxymuconolactone decarboxylase); ARJ69318.1 (Protocatechuate 3,4-dioxygenase subunit beta); ARJ69319.1 (Protocatechuate 3,4-dioxygenase subunit alpha); ARJ69321.1 (3-carboxy-cis,cis-muconate cycloisomerase)
Nucleotide-excision repair: uvrA (Excinuclease ABC subunit A); uvrC (Excinuclease ABC subunit C); mfd (DEAD/DEAH box helicase); uvrB (Excinuclease ABC subunit B); mfd-2 (Transcription-repair coupling factor)
LysR, substrate-binding, and Oxalate catabolic process: ARJ68999.1 (acyl-CoA dehydrogenase); ARJ69000.1 (CoA transferase); ARJ69001.1 (Hypothetical protein); ARJ70743.1 (LysR family transcriptional regulator); ARJ69715.1 (LysR family transcriptional regulator); ARJ70158.1 (LysR family transcriptional regulator)
Mixed, incl. DSBA-like thioredoxin domain, and Amino sugar biosynthetic process: ARJ69698.1 (Hypothetical protein); ARJ69700.1 (Hypothetical protein); ARJ69701.1 (Drug:proton antiporter); ARJ70564.1 (2-hydroxychromene-2-carboxylate isomerase); ARJ70565.1 (Hypothetical protein)
Mixed, incl. TRAP transporter solute receptor DctP, and C4-dicarboxylate transport: ARJ68555.1 (Fumarylacetoacetase); ARJ68822.1 (Hypothetical protein); ARJ68823.1 (C4-dicarboxylate ABC transporter permease); ARJ70686.1 (TRAP transporter small permease protein); ARJ68824.1 (C4-dicarboxylate ABC transporter); ARJ68826.1 (Fumarylacetoacetase); ARJ70687.1 (Hypothetical protein); ARJ68827.1 (Hypothetical protein); ARJ68828.1 (Homogentisate 1,2-dioxygenase); ARJ68829.1 (MarR family transcriptional regulator); ARJ70834.1 (3-keto-5-aminohexanoate cleavage protein); ARJ69972.1 (C4-dicarboxylate ABC transporter); ARJ70864.1 (C4-dicarboxylate ABC transporter); ARJ70865.1 (ABC transporter substrate-binding protein); ARJ70194.1 (ABC transporter substrate-binding protein); ARJ70220.1 (C4-dicarboxylate ABC transporter permease); ARJ70221.1 (TRAP transporter small permease protein); ARJ70222.1 (C4-dicarboxylate ABC transporter); ARJ70538.1 (C4-dicarboxylate ABC transporter permease); ARJ70539.1 (ABC transporter substrate-binding protein); ARJ70540.1 (C4-dicarboxylate ABC transporter substrate-binding protein)
Mixed, incl. FMN-dependent dehydrogenase, and Alkaline-phosphatase-like, core domain superfamily: ARJ68822.1 (Hypothetical protein); ARJ68823.1 (C4-dicarboxylate ABC transporter permease); ARJ70686.1 (TRAP transporter small permease protein); ARJ68824.1 (C4-dicarboxylate ABC transporter); ARJ70687.1 (Hypothetical protein); ARJ68827.1 (Hypothetical protein); ARJ68829.1 (MarR family transcriptional regulator)
C4-dicarboxylate transport, and TRAP transporter large membrane protein DctM: ARJ70220.1 (C4-dicarboxylate ABC transporter permease); ARJ70221.1 (TRAP transporter small permease protein); ARJ70222.1 (C4-dicarboxylate ABC transporter); ARJ70538.1 (C4-dicarboxylate ABC transporter permease); ARJ70539.1 (ABC transporter substrate-binding protein); ARJ70540.1 (C4-dicarboxylate ABC transporter substrate-binding protein)
Mixed, incl. ATP-binding cassette (ABC) transporter complex, and Ligand-gated channel activity: ARJ68317.1 (ABC transporter); ARJ68318.1 (Amino acid ABC transporter ATP-binding protein); ARJ68319.1 (Hypothetical protein); ARJ68320.1 (ABC transporter substrate-binding protein); ARJ68322.1 (Hypothetical protein); ARJ68367.1 (ATP-binding protein); ARJ68368.1 (Amino acid ABC transporter); ARJ70602.1 (ABC transporter permease); ARJ68369.1 (Amino acid ABC transporter permease); ARJ68481.1 (Multidrug ABC transporter ATP-binding protein); ARJ68676.1 (Amino acid ABC transporter); ARJ68677.1 (Phosphate ABC transporter ATP-binding protein); ARJ68678.1 (Amino acid ABC transporter permease); ARJ68679.1 (ABC transporter permease); ARJ68795.1 (Sugar ABC transporter permease); ARJ68796.1 (Multidrug ABC transporter ATP-binding protein); ARJ68907.1 (ABC transporter ATP-binding protein); ARJ68908.1 (Amino acid ABC transporter permease); ARJ68909.1 (Amino acid ABC transporter permease); ARJ70699.1 (Amino acid ABC transporter substrate-binding protein); ARJ69163.1 (Hypothetical protein); ARJ69164.1 (N-formylglutamate amidohydrolase); ARJ70744.1 (Proline/glycine betaine ABC transporter ATP-binding protein); ARJ69168.1 (ABC transporter permease); ARJ69169.1 (ABC transporter substrate-binding protein); ARJ69397.1 (Multidrug ABC transporter permease); ARJ69716.1 (ABC transporter permease); ARJ69717.1 (Amino acid ABC transporter permease); ARJ69718.1 (ABC transporter substrate-binding protein); ARJ69719.1 (ABC transporter substrate-binding protein); glnQ (Similar to ATP-binding component of ABC transporters); ARJ69884.1 (Choline ABC transporter ATP-binding protein); ARJ69885.1 (Choline ABC transporter permease subunit); ARJ70858.1 (Glycine/betaine ABC transporter substrate-binding protein); betI (Transcriptional regulator BetI); ARJ69888.1 (Cation transporter); ARJ70102.1 (ATP-binding protein); ARJ70103.1 (Amino acid ABC transporter); ARJ70104.1 (Amino acid ABC transporter); ARJ70105.1 (Amino acid ABC transporter); ARJ70106.1 (Hypothetical protein); hutU (Urocanate hydratase); hutH (Histidine ammonia-lyase); hutI (Imidazolonepropionase); ARJ70108.1 (Formimidoylglutamate deiminase); ARJ70109.1 (GntR family transcriptional regulator); glnQ-2 (Similar to ATP-binding component of ABC transporters); ARJ70213.1 (Amino acid ABC transporter); ARJ70214.1 (ABC transporter permease); ARJ70215.1 (Amino acid ABC transporter substrate-binding protein)
Mixed, incl. ATP-binding cassette (ABC) transporter complex, and Ligand-gated channel activity: ARJ68317.1 (ABC transporter); ARJ68318.1 (Amino acid ABC transporter ATP-binding protein); ARJ68319.1 (Hypothetical protein); ARJ68320.1 (ABC transporter substrate-binding protein); ARJ68322.1 (Hypothetical protein); ARJ68367.1 (ATP-binding protein); ARJ68368.1 (Amino acid ABC transporter); ARJ70602.1 (ABC transporter permease); ARJ68369.1 (Amino acid ABC transporter permease); ARJ68481.1 (Multidrug ABC transporter ATP-binding protein); ARJ68676.1 (Amino acid ABC transporter); ARJ68677.1 (Phosphate ABC transporter ATP-binding protein); ARJ68678.1 (Amino acid ABC transporter permease); ARJ68679.1 (ABC transporter permease); ARJ68795.1 (Sugar ABC transporter permease); ARJ68796.1 (Multidrug ABC transporter ATP-binding protein); ARJ68907.1 (ABC transporter ATP-binding protein); ARJ68908.1 (Amino acid ABC transporter permease); ARJ68909.1 (Amino acid ABC transporter permease); ARJ70699.1 (Amino acid ABC transporter substrate-binding protein); ARJ70744.1 (Proline/glycine betaine ABC transporter ATP-binding protein); ARJ69168.1 (ABC transporter permease); ARJ69169.1 (ABC transporter substrate-binding protein); ARJ69397.1 (Multidrug ABC transporter permease); ARJ69716.1 (ABC transporter permease); ARJ69717.1 (Amino acid ABC transporter permease); ARJ69718.1 (ABC transporter substrate-binding protein); ARJ69719.1 (ABC transporter substrate-binding protein); glnQ (Similar to ATP-binding component of ABC transporters); ARJ69884.1 (Choline ABC transporter ATP-binding protein); ARJ69885.1 (Choline ABC transporter permease subunit); ARJ70858.1 (Glycine/betaine ABC transporter substrate-binding protein); betI (Transcriptional regulator BetI); ARJ69888.1 (Cation transporter); ARJ70102.1 (ATP-binding protein); ARJ70103.1 (Amino acid ABC transporter); ARJ70104.1 (Amino acid ABC transporter); ARJ70105.1 (Amino acid ABC transporter); glnQ-2 (Similar to ATP-binding component of ABC transporters); ARJ70213.1 (Amino acid ABC transporter); ARJ70214.1 (ABC transporter permease); ARJ70215.1 (Amino acid ABC transporter substrate-binding protein)
